Nucleotide metabolism > purines > ribonucleotide (RN) anabolism > adenylosuccinate synthase
Setaria viridis, MapMan bin assignment (PLAZA 5.0)

Identifier: 6.1.1.10
Parent bin: Nucleotide metabolism > purines > ribonucleotide (RN) anabolism

Genes assigned to this bin (2):
- LOC117837727 (adenylosuccinate synthetase 1, chloroplastic)
- LOC117838464 (adenylosuccinate synthetase 2, chloroplastic)
